Organism: Trypanosoma cruzi. Proteins placed by automatic annotation (unreviewed entries).

Sub-pathway: glutathione from L-cysteine and L-glutamate
Step 1 of 2: glutamate--cysteine ligase (EC 6.3.2.2). Genes: GCS (O77252)
  L-cysteine + L-glutamate + ATP = gamma-L-glutamyl-L-cysteine + ADP + phosphate + H(+) [RHEA:13285]
Step 2 of 2: glutathione synthase (EC 6.3.2.3). Genes: H9M3L8, H9M3L9
  gamma-L-glutamyl-L-cysteine + glycine + ATP = glutathione + ADP + phosphate + H(+) [RHEA:13557]

Pathway: glutathione biosynthesis (sulfur metabolism) in Trypanosoma cruzi.
